A KEGG organism pathway
Organism: Helianthus annuus (common sunflower) (Eukaryotes > Plants > Eudicots > Daisy family)
Genes are placed on KEGG's reference pathway by orthology. The organism may not use every step.

[Reactions]
* Phosphatidylcholine <=> Arachidonate. Phosphatidylcholine + H2O <=> 1-Acyl-sn-glycero-3-phosphocholine + Arachidonate (R01317, EC 3.1.1.4). Catalysed by secretory phospholipase A2: 110908681, 110929010; TAG lipase / steryl ester hydrolase / phospholipase A2 / LPA acyltransferase: 110865336, 110866551, 110897983.
* Prostaglandin H2 <=> Prostaglandin E2 (R02265, EC 5.3.99.3). Catalysed by microsomal prostaglandin-E synthase 2: 110865894, 110869093, 110904532; cytosolic prostaglandin-E synthase: 110889086, 110937145.
* Prostaglandin E2 => Prostaglandin F2alpha. Prostaglandin F2alpha + NADP+ <=> Prostaglandin E2 + NADPH + H+ (R02581, EC 1.1.1.184, 1.1.1.189). Catalysed by carbonyl reductase 1: 110883647, 110911119, 110917661, 110939842.
* Leukotriene A4 => Leukotriene B4. Leukotriene A4 + H2O <=> Leukotriene B4 (R03057, EC 3.3.2.6). Catalysed by leukotriene-A4 hydrolase: 110894763.
* Leukotriene C4 => Leukotriene D4. Leukotriene C4 + H2O <=> Leukotriene D4 + L-Glutamate (R09875, EC 3.4.19.14). Catalysed by gamma-glutamyltranspeptidase / glutathione hydrolase / leukotriene-C4 hydrolase: 110893771, 110928508.
* 14,15-EET => 14,15-DHET. 14,15-EET + H2O <=> 14,15-DHET (R07108, EC 3.3.2.10). Catalysed by soluble epoxide hydrolase / lipid-phosphate phosphatase: 110941524.
* 11,12-EET => 11,12-DHET. 11,12-EET + H2O <=> 11,12-DHET (R07109, EC 3.3.2.10). Catalysed by soluble epoxide hydrolase / lipid-phosphate phosphatase: 110941524.
* 8,9-EET => 8,9-DHET. 8,9-EET + H2O <=> 8,9-DHET (R07110, EC 3.3.2.10). Catalysed by soluble epoxide hydrolase / lipid-phosphate phosphatase: 110941524.
* 5,6-EET => 5,6-DHET. 5,6-EET + H2O <=> 5,6-DHET (R07111, EC 3.3.2.10). Catalysed by soluble epoxide hydrolase / lipid-phosphate phosphatase: 110941524.

Name of this pathway: Arachidonic acid metabolism - Helianthus annuus (common sunflower)
KEGG pathway han00590
Class: Metabolism > Lipid metabolism
